Biotin biosynthesis in Ziziphus jujuba

Class: Cofactor biosynthesis. Proteins placed by automatic annotation (unreviewed entries).

Other members. Genes: LOC107426838 (A0A6P4AC97)
